One subsystem of EMBL GEMs Nocardia mexicana NBRC 108244, a genome-scale metabolic model of Nocardia mexicana NBRC 108244: 16 reactions and 13 genes.
The model file names no subsystems; reactions are grouped by the subsystem or pathway that their identifiers have in BiGG, VMH, KEGG or MetaCyc, so a group may be only a fragment of its pathway.

1. Homoserine O trans acetylase, EC 2.3.1.31
   Acetyl-CoA + L-Homoserine <-> CoA + O Acetyl L homoserine  (cytosol)
   Genes: WP_084519190.1

2. O acetylhomoserine  thiol  lyase, EC 2.5.1.49
   Hydrogen sulfide + O Acetyl L homoserine -> Acetate + H+ + L-Homocysteine  (cytosol)

3. Adenosylhomocysteinase, EC 3.3.1.1
   S-Adenosyl-L-homocysteine + H2O <-> Adenosine + L-Homocysteine  (cytosol)
   Genes: WP_068012877.1

4. Cystathionine beta synthase, EC 4.2.1.22
   L-Homocysteine + L-Serine -> L-Cystathionine + H2O  (cytosol)
   Genes: WP_068020907.1 or WP_068031740.1

5. Cystathionine b-lyase, EC 4.4.1.8
   L-Cystathionine + H2O -> L-Homocysteine + Ammonium + Pyruvate  (cytosol)
   Genes: WP_068019033.1

6. Homocysteine S-methyltransferase, EC 2.1.1.10
   S-Adenosyl-L-methionine + L-Homocysteine -> S-Adenosyl-L-homocysteine + H+ + L-Methionine  (cytosol)
   Genes: WP_068027797.1

7. Cytosine 5 methyltransferase, EC 2.1.1.37
   S-Adenosyl-L-methionine + Cytosine <-> S-Adenosyl-L-homocysteine + H+ + 5-Methylcytosine  (cytosol)

8. Methionine adenosyltransferase, EC 2.5.1.6
   ATP + H2O + L-Methionine -> S-Adenosyl-L-methionine + Phosphate + Diphosphate  (cytosol)
   Genes: WP_084519521.1

9. Methionine oxidation (spontaneous)
   Hydrogen peroxide + L-Methionine -> H2O + L-Methionine Sulfoxide  (cytosol)
   Genes: none (spontaneous)

10. L-methionine-S-oxide reductase, EC 1.8.4.14
   L-Methionine Sulfoxide + Reduced thioredoxin -> H2O + L-Methionine + Oxidized thioredoxin  (cytosol)
   Genes: WP_068025884.1 or WP_068025887.1

11. Methionine oxidation 2 (spontaneous)
   Hydrogen peroxide + L-Methionine -> H2O + L-methionine-R-sulfoxide  (cytosol)
   Genes: none (spontaneous)

12. L-methionine-R-sulfoxide reductase, EC 1.8.4.14
   L-methionine-R-sulfoxide + Reduced thioredoxin -> H2O + L-Methionine + Oxidized thioredoxin  (cytosol)
   Genes: WP_068025884.1 or WP_068028844.1

13. Methionine synthase, EC 2.1.1.13
   5-Methyltetrahydrofolate + L-Homocysteine -> H+ + L-Methionine + 5,6,7,8-Tetrahydrofolate  (cytosol)
   Genes: WP_068020120.1

14. Homoserine O-succinyltransferase, EC 2.3.1.46
   L-Homoserine + Succinyl-CoA -> CoA + O-Succinyl-L-homoserine  (cytosol)

15. O-succinylhomoserine lyase (L-cysteine), EC 2.5.1.48
   L-Cysteine + O-Succinyl-L-homoserine -> L-Cystathionine + H+ + Succinate  (cytosol)
   Genes: WP_068030703.1 and WP_068031761.1

16. O succinylhomoserine lyase  elimination   reversible, EC 4.2.99.9
   H2O + O-Succinyl-L-homoserine -> 2-Oxobutanoate + H+ + Ammonium + Succinate  (cytosol)
   Genes: WP_068030703.1 and WP_068031761.1

Genes: WP_068012877.1, WP_068019033.1, WP_068020907.1, WP_068031740.1, WP_068027797.1, WP_084519190.1, WP_084519521.1, WP_068020120.1, WP_068025884.1, WP_068025887.1, WP_068028844.1, WP_068030703.1, WP_068031761.1

Subsystem: Methionine Metabolism